One subsystem of AGORA2 Ochrobactrum anthropi CTS 325, a genome-scale metabolic model of Ochrobactrum anthropi CTS 325, version 2.01: 158 reactions and 119 genes.
Reactions are grouped by the subsystem they have in other AGORA2 strains.

1. Demand for ATP, Cytosolic
   ATP + H2O → ADP + H+ + phosphate  (cytoplasm)

2. DNA replication
   → DNA replication  (cytoplasm)
   Genes: Q7K_RS0119855 and unknown gene and Q7K_RS0113400 and (Q7K_RS0113910 or WP_029376107.1) and unknown gene and Q7K_RS0101825 and Q7K_RS0100850 and (Q7K_RS0114605 or WP_010660249.1 or WP_010660136.1 or Q7K_RS0113995) and Q7K_RS0119860 and Q7K_RS0101745 and Q7K_RS0119575 and unknown gene and (Q7K_RS0111480 or dnaG [WP_010659672.1]) and (gyrB [WP_010657975.1] or Q7K_RS0102580 or IR196_RS19840 [WP_010661342.1]) and Q7K_RS0107185 and Q7K_RS0111890 and Q7K_RS0121110 and Q7K_RS0111840 and (topA [WP_010658870.1] or Q7K_RS0107255) and IR196_RS05830 [WP_010659225.1] and Q7K_RS0105025 and (Q7K_RS0101740 or WP_010660229.1) and Q7K_RS0118950

3. Protein biosynthesis
   → Protein biosynthesis  (cytoplasm)
   Genes: Q7K_RS0104565 and Q7K_RS0112775 and Q7K_RS0110215 and Q7K_RS0121360 and Q7K_RS0112805 and Q7K_RS0112835 and Q7K_RS0112905 and Q7K_RS0119180 and Q7K_RS0112815 and Q7K_RS0119605 and Q7K_RS0112725 and Q7K_RS0112895 and Q7K_RS0119880 and Q7K_RS0112825 and Q7K_RS0112795 and Q7K_RS0122080 and Q7K_RS0119960 and Q7K_RS0101170 and Q7K_RS0120835 and Q7K_RS0104795 and Q7K_RS0120170 and Q7K_RS0112820 and Q7K_RS0112845 and Q7K_RS0101585 and Q7K_RS0101180 and Q7K_RS0112800 and (Q7K_RS0114270 or Q7K_RS23320) and Q7K_RS0112810 and Q7K_RS0120660 and Q7K_RS0112850 and Q7K_RS0121365 and Q7K_RS0112790 and Q7K_RS0121215 and Q7K_RS0112865 and Q7K_RS0119835 and Q7K_RS0112780 and (Q7K_RS0120550 or tilS [WP_010661369.1]) and Q7K_RS0120065 and unknown gene and Q7K_RS0112890 and Q7K_RS0118440 and Q7K_RS0101165 and Q7K_RS0112785 and Q7K_RS0112855 and Q7K_RS0107280 and Q7K_RS0112760 and Q7K_RS0119175 and Q7K_RS0121135 and Q7K_RS0120965 and Q7K_RS0102660 and Q7K_RS0112860 and Q7K_RS0112830 and Q7K_RS0104570 and Q7K_RS0112875 and unknown gene and Q7K_RS0113145 and Q7K_RS0101185 and Q7K_RS0112720 and Q7K_RS0107210 and Q7K_RS0104810 and Q7K_RS0104805 and Q7K_RS0113800 and Q7K_RS0101735 and Q7K_RS0113215 and Q7K_RS0113405 and Q7K_RS0112730 and Q7K_RS0112935 and Q7K_RS0112870 and Q7K_RS0112755 and Q7K_RS0107200 and unknown gene and Q7K_RS0100660 and Q7K_RS0112840 and Q7K_RS0118515 and Q7K_RS0118940 and (fmt [WP_010659412.1] or Q7K_RS0110120) and Q7K_RS0100520

4. RNA transcription
   → RNA transcription  (cytoplasm)
   Genes: Q7K_RS0112735 and Q7K_RS0111090 and unknown gene and Q7K_RS0100530 and Q7K_RS0112745 and unknown gene and (Q7K_RS0111490 or rpoD [WP_010659674.1]) and (rnc [WP_010661641.1] or Q7K_RS0122000) and unknown genes and (Q7K_RS0101555 or nusA [WP_010657773.1]) and Q7K_RS0112900 and (Q7K_RS0110210 or rnpA [WP_010659430.1])

Boundary reactions, cytoplasm, leaves the system: 4-Hydroxy-benzyl alcohol; 5-deoxyribose; S-Adenosyl-4-methylthio-2-oxobutanoate; Sodium; Biotin; 5-Deoxyadenosine; [ThiS protein].

Boundary reactions, extracellular, both ways: (S)-propane-1,2-diol; meso-2,6-Diaminoheptanedioate; 2-Hydroxyphenylacetate; (3,4-dihydroxyphenyl)acetate; 3-Hydroxyphenylacetate; 5-Fluorouracil; chenodeoxycholate; Acetaldehyde; N-acetyl-D-glucosamine; Adenosylcobalamin; 2-Oxoglutarate; D-alanine; L-alanine; L-alanyl-L-aspartate; L-alanyl-L-glutamine; L-alanyl-L-glutamate; L-alanylglycine; L-alanyl-L-histidine; L-alanyl-L-leucine; L-alanyl-L-threonine; D-Arabinose; L-arabinose; Arbutin; L-asparagine; L-aspartate; (R)-3-hydroxybutyrate; N(alpha)-Benzyloxycarbonyl-L-leucine; Biotin; benzoate; Benzamide; calcium(2+); Cob(I)alamin; Cob(II)alamin; Cadmium; cellobiose; L-cysteinylglycine; Cholate; Citrate; Chloride; Carbon dioxide; Co2+; Cu2+; Cyanate; deoxycholic acid; glycochenodeoxycholate; 2-deoxy-D-ribose; Ethanol; 5-Fluorocytosine; Fe3+; Ferrichrome; D-Fructose; L-fucose; Fumarate; D-Galactose; galactitol; D-Glucosamine; glycocholate; D-glucose; L-glutamine; L-glutamate; Glycine; Glycyl-L-asparagine; Glycyl-L-aspartate; glycine betaine; Glycerol; Glycerol 3-phosphate; Gly-Cys; Glycyl-L-glutamine; Glycyl-L-glutamate; Glycylleucine; Glycyl-L-methionine; Glycylphenylalanine; Glycylproline; Glycyl-L-tyrosine; proton; Water; Hg2+; L-histidine; Hypoxanthine; L-isoleucine; potassium; D-lactate; L-lactate; L-leucine; L-lysine; Maltose; Maltohexaose; maltotriose; D-Mannose; D-Methionine; L-methionine; L-methionyl-L-alanine; L-methionine-R-sulfoxide; L-Methionine Sulfoxide; magnesium; Mn2+; D-Mannitol; Menaquinone 8; Nitrogen; Nitrous oxide; Sodium; Nicotinate; Ammonium; Nitric oxide; Nitrite; Nitrate; O2; Ornithine; oxalate(2-); Lead; Protoheme; hydrogenphosphate; Pimelate; Propionate; Diphosphate; L-proline; Putrescine; D-ribose; Riboflavin; L-Rhamnose; Salicin; D-glucitol; D-serine; L-serine; sulfate; Spermidine; Succinate; Sucrose; Taurine; taurocholate; taurochenodeoxycholate; Taurodeoxycholic acid; Thiamin; L-threonine; Toluene; Trehalose; thiosulfate(2-); uracil; Urea; L-valine; Xanthine; aldehydo-D-xylose; Zinc.

Boundary reactions, cytoplasm, both ways: Produced biomass; Peptidoglycan polymer (n-1 subunits); Sulfur; Thiocarboxy-[ThiS protein].

Subsystem: Exchange/demand reaction